Porphyrin metabolism - Luteibacter aegosomatis
KEGG pathway laeg00860
Organism: Luteibacter aegosomatis (Prokaryotes > Bacteria > other Gammaproteobacteria > Luteibacter)
Genes are placed on KEGG's reference pathway by orthology. The organism may not use every step.
Only part of this genome's gene assignments is listed here.
Class: Metabolism > Metabolism of cofactors and vitamins

Heme biosynthesis, plants and bacteria, glutamate => heme (module M00121, complete in this genome)
1) L-Glutamate => L-Glutamyl-tRNA(Glu). tRNA(Glu) + L-Glutamate + ATP <=> L-Glutamyl-tRNA(Glu) + Diphosphate + AMP (R05578, EC 6.1.1.17). Catalysed by glutamyl-tRNA synthetase: gltX (L2Y94_08205).
2) L-Glutamyl-tRNA(Glu) => (S)-4-Amino-5-oxopentanoate. L-Glutamyl-tRNA(Glu) + NADPH + H+ <=> (S)-4-Amino-5-oxopentanoate + tRNA(Glu) + NADP+ (R04109, EC 1.2.1.70). Catalysed by glutamyl-tRNA reductase: hemA (L2Y94_17005).
3) (S)-4-Amino-5-oxopentanoate => 5-Aminolevulinate. 5-Aminolevulinate <=> (S)-4-Amino-5-oxopentanoate (R02272, EC 5.4.3.8). Catalysed by glutamate-1-semialdehyde 2,1-aminomutase: hemL (L2Y94_02930).
4) 5-Aminolevulinate => Porphobilinogen. 2 5-Aminolevulinate <=> Porphobilinogen + 2 H2O (R00036, EC 4.2.1.24). Catalysed by porphobilinogen synthase: hemB (L2Y94_01735).
5) Porphobilinogen => Hydroxymethylbilane. 4 Porphobilinogen + H2O <=> Hydroxymethylbilane + 4 Ammonia (R00084, EC 2.5.1.61). Catalysed by hydroxymethylbilane synthase: hemC (L2Y94_20855).
6) Hydroxymethylbilane => Uroporphyrinogen III. Hydroxymethylbilane <=> Uroporphyrinogen III + H2O (R03165, EC 4.2.1.75). Catalysed by uroporphyrinogen-III synthase: L2Y94_18650.
7) Uroporphyrinogen III => Coproporphyrinogen III. Uroporphyrinogen III <=> Coproporphyrinogen III + 4 CO2 (R03197, EC 4.1.1.37). Catalysed by uroporphyrinogen decarboxylase: hemE (L2Y94_16165).
8) Coproporphyrinogen III => Protoporphyrinogen IX. Coproporphyrinogen III + Oxygen <=> Protoporphyrinogen IX + 2 CO2 + 2 H2O (R03220, EC 1.3.3.3). Catalysed by coproporphyrinogen III oxidase: hemF (L2Y94_01450).
9) Protoporphyrinogen IX => Protoporphyrin. Reaction R03222 or R09489 or R12605.
10) Protoporphyrin => Heme. Protoporphyrin + Fe2+ <=> Heme + 2 H+ (R00310, EC 4.98.1.1). Catalysed by protoporphyrin/coproporphyrin ferrochelatase: hemH (L2Y94_02310).

Cobalamin biosynthesis, cobyrinate a,c-diamide => cobalamin (module M00122, complete in this genome)
1) Cob(II)yrinate a,c diamide => Adenosyl cobyrinate a,c diamide. 2 ATP + 2 Cob(II)yrinate a,c diamide + [Reduced NADPH---hemoprotein reductase] <=> 2 Triphosphate + 2 Adenosyl cobyrinate a,c diamide + [Oxidized NADPH---hemoprotein reductase] (R12184, EC 2.5.1.17). Catalysed by cob(I)alamin adenosyltransferase: cobO (L2Y94_01910).
2) Adenosyl cobyrinate a,c diamide => Adenosyl cobyrinate hexaamide. Reaction R05225.
3) Adenosyl cobyrinate hexaamide => Adenosyl cobinamide. ATP + Adenosyl cobyrinate hexaamide + (R)-1-Aminopropan-2-ol <=> ADP + Orthophosphate + Adenosyl cobinamide (R07302, EC 6.3.1.10). Catalysed by cobalamin biosynthesis protein CobC: cobD (L2Y94_01925); adenosylcobinamide-phosphate synthase: cbiB (L2Y94_01920).
4) Adenosyl cobinamide => Adenosyl cobinamide phosphate. Adenosyl cobinamide + ATP <=> Adenosyl cobinamide phosphate + ADP (R05221, EC 2.7.1.156). Catalysed by adenosylcobinamide kinase / adenosylcobinamide-phosphate guanylyltransferase: cobU (L2Y94_01935). Alternatively: Adenosyl cobinamide + GTP <=> Adenosyl cobinamide phosphate + GDP (R06558, EC 2.7.1.156). Catalysed by adenosylcobinamide kinase / adenosylcobinamide-phosphate guanylyltransferase: cobU.
  Alternative to steps 3-4: Adenosyl cobyrinate hexaamide => Adenosyl cobinamide phosphate. Adenosyl cobyrinate hexaamide + D-1-Aminopropan-2-ol O-phosphate + ATP <=> Adenosyl cobinamide phosphate + ADP + Orthophosphate (R06529, EC 6.3.1.10). Catalysed by cobalamin biosynthesis protein CobC: cobD; adenosylcobinamide-phosphate synthase: cbiB.
5) Adenosyl cobinamide phosphate => Adenosine-GDP-cobinamide. Adenosyl cobinamide phosphate + GTP <=> Adenosine-GDP-cobinamide + Diphosphate (R05222, EC 2.7.7.62). Catalysed by adenosylcobinamide kinase / adenosylcobinamide-phosphate guanylyltransferase: cobU.
6) New starting compound: Dimethylbenzimidazole => N1-(5-Phospho-alpha-D-ribosyl)-5,6-dimethylbenzimidazole. Nicotinate D-ribonucleotide + Dimethylbenzimidazole <=> Nicotinate + N1-(5-Phospho-alpha-D-ribosyl)-5,6-dimethylbenzimidazole + H+ (R04148, EC 2.4.2.21). Catalysed by nicotinate-nucleotide--dimethylbenzimidazole phosphoribosyltransferase: cobT (L2Y94_01940).
7) N1-(5-Phospho-alpha-D-ribosyl)-5,6-dimethylbenzimidazole => alpha-Ribazole. N1-(5-Phospho-alpha-D-ribosyl)-5,6-dimethylbenzimidazole + H2O <=> alpha-Ribazole + Orthophosphate (R04594, EC 3.1.3.73). Catalysed by alpha-ribazole phosphatase: L2Y94_01945.
8) Adenosine-GDP-cobinamide + alpha-Ribazole => Cobamide coenzyme. Cobamide coenzyme + GMP <=> Adenosine-GDP-cobinamide + alpha-Ribazole (R05223, EC 2.7.8.26). Catalysed by adenosylcobinamide-GDP ribazoletransferase: L2Y94_01950.

Further reactions
  Uroporphyrinogen III => Precorrin 2. 2 S-Adenosyl-L-methionine + Uroporphyrinogen III <=> 2 S-Adenosyl-L-homocysteine + Precorrin 2 (R03194, EC 2.1.1.107). Catalysed by uroporphyrin-III C-methyltransferase: L2Y94_18645.
  Cobyrinate => Cob(II)yrinate a,c diamide. Cobyrinate + 2 L-Glutamine + 2 ATP + 2 H2O <=> Cob(II)yrinate a,c diamide + 2 L-Glutamate + 2 ADP + 2 Orthophosphate (R05815, EC 6.3.5.11). Catalysed by cobyrinic acid a,c-diamide synthase: L2Y94_01915.
  Hydrogenobyrinate => Hydrogenobyrinate a,c diamide. Hydrogenobyrinate + 2 L-Glutamine + 2 ATP + 2 H2O <=> Hydrogenobyrinate a,c diamide + 2 Orthophosphate + 2 L-Glutamate + 2 ADP (R05224, EC 6.3.5.9). Catalysed by cobyrinic acid a,c-diamide synthase: L2Y94_01915.
  Coproporphyrin III => Fe-coproporphyrin III. Fe-coproporphyrin III + 2 H+ <=> Coproporphyrin III + Fe2+ (R11329, EC 4.99.1.9). Catalysed by protoporphyrin/coproporphyrin ferrochelatase: hemH.
  Cob(I)yrinate a,c diamide => Adenosyl cobyrinate a,c diamide. Cob(I)yrinate a,c diamide + ATP <=> Adenosyl cobyrinate a,c diamide + Triphosphate (R05220, EC 2.5.1.17). Catalysed by cob(I)alamin adenosyltransferase: cobO.
  Uroporphyrinogen I => Coproporphyrinogen I. Uroporphyrinogen I <=> Coproporphyrinogen I + 4 CO2 (R04972, EC 4.1.1.37). Catalysed by uroporphyrinogen decarboxylase: hemE.
  Fe2+ => Fe3+. Oxygen + 4 Fe2+ + 4 H+ <=> 4 Fe3+ + 2 H2O (R00078, EC 1.16.3.1). Catalysed by bacterioferritin: bfr (L2Y94_01300), L2Y94_02845.
  Heme => Heme O. Heme + H2O + trans,trans-Farnesyl diphosphate <=> Heme O + Diphosphate (R07411, EC 2.5.1.141). Catalysed by heme o synthase: cyoE (L2Y94_02300).
  Cob(I)alamin => Cobamide coenzyme. ATP + Cob(I)alamin <=> Triphosphate + Cobamide coenzyme (R01492, EC 2.5.1.17). Catalysed by cob(I)alamin adenosyltransferase: cobO.
  Cobinamide => Adenosyl cobinamide. ATP + Cobinamide <=> Triphosphate + Adenosyl cobinamide (R07268, EC 2.5.1.17). Catalysed by cob(I)alamin adenosyltransferase: cobO.

Modules complete in this genome
  Heme biosynthesis, plants and bacteria, glutamate => heme (M00121)
  Cobalamin biosynthesis, cobyrinate a,c-diamide => cobalamin (M00122)
